Organism: Limnobacter SAORIC-580, genome GCF_013004065.1 (Betaproteobacteria); 3 of 24 orthologous groups of one pathway present.

- CysG, Uroporphyrinogen-III C-methyltransferase (COG0007; EC 2.1.1.107): HKT17_RS12175 (WP_171100382.1, 264 aa)
- PduO, Cob(II)alamin adenosyltransferase (COG2096; EC 2.5.1.17): HKT17_RS02730 (WP_171097646.1, 186 aa)
- SirB, Sirohydrochlorin ferrochelatase (COG2138; EC 4.99.1.3): HKT17_RS12185 (WP_008252033.1, 125 aa)
Not found in this genome: CobF (COG2243), CobJ (COG1010), CobM (COG2875), CobK (COG2099), CobL (COG2241), CobL (COG2242), CobH (COG2082), CobB (COG1797), CobN (COG1429), CobT2 (COG4547), BtuR (COG2109), CobQ (COG1492), CbiB (COG1270), CobY (COG2266), CobU (COG2087), CobS (COG0368), CbiK (COG4822), CbiG (COG2073), CbiD (COG1903), CobT (COG2038), CbiZ (COG1865)

Pathway or system: Cobalamine/B12 biosynthesis.
